Pathway: Arginine biosynthesis - Agrobacterium fabrum
KEGG pathway atu00220
Organism: Agrobacterium fabrum (Prokaryotes > Bacteria > Alphaproteobacteria > Agrobacterium)
Genes are placed on KEGG's reference pathway by orthology. The organism may not use every step.
Class: Metabolism > Amino acid metabolism

## Ornithine biosynthesis, glutamate => ornithine (module M00028, complete in this genome)
(1) L-Glutamate => N-Acetyl-L-glutamate. Acetyl-CoA + L-Glutamate <=> CoA + N-Acetyl-L-glutamate (R00259, EC 2.3.1.1). Catalysed by glutamate N-acetyltransferase / amino-acid N-acetyltransferase: argJ (Atu3518).
(2) N-Acetyl-L-glutamate => N-Acetyl-L-glutamate 5-phosphate. ATP + N-Acetyl-L-glutamate <=> ADP + N-Acetyl-L-glutamate 5-phosphate (R02649, EC 2.7.2.8). Catalysed by acetylglutamate kinase: argB (Atu0380).
(3) N-Acetyl-L-glutamate 5-phosphate => N-Acetyl-L-glutamate 5-semialdehyde. N-Acetyl-L-glutamate 5-semialdehyde + Orthophosphate + NADP+ <=> N-Acetyl-L-glutamate 5-phosphate + NADPH + H+ (R03443, EC 1.2.1.38). Catalysed by N-acetyl-gamma-glutamyl-phosphate reductase: argC (Atu1244).
(4) N-Acetyl-L-glutamate 5-semialdehyde => N-Acetylornithine. N-Acetylornithine + 2-Oxoglutarate <=> N-Acetyl-L-glutamate 5-semialdehyde + L-Glutamate (R02283, EC 2.6.1.11). Catalysed by acetylornithine/N-succinyldiaminopimelate aminotransferase: argD (Atu0428).
(5) N-Acetylornithine => L-Ornithine. N-Acetylornithine + H2O <=> Acetate + L-Ornithine (R00669, EC 3.5.1.16). Catalysed by acetylornithine deacetylase: argE (Atu3398), argE (Atu5479). Alternatively: N-Acetylornithine + L-Glutamate <=> L-Ornithine + N-Acetyl-L-glutamate (R02282, EC 2.3.1.35). Catalysed by glutamate N-acetyltransferase / amino-acid N-acetyltransferase: argJ.

## Arginine biosynthesis, ornithine => arginine (module M00844, complete in this genome)
(1) Carbamoyl phosphate + L-Ornithine => L-Citrulline. Carbamoyl phosphate + L-Ornithine <=> Orthophosphate + L-Citrulline (R01398, EC 2.1.3.3). Catalysed by ornithine carbamoyltransferase: argF (Atu0429).
(2) L-Citrulline + L-Aspartate => N-(L-Arginino)succinate. ATP + L-Citrulline + L-Aspartate <=> AMP + Diphosphate + N-(L-Arginino)succinate (R01954, EC 6.3.4.5). Catalysed by argininosuccinate synthase: argG (Atu2667).
(3) N-(L-Arginino)succinate => L-Arginine + Fumarate. N-(L-Arginino)succinate <=> Fumarate + L-Arginine (R01086, EC 4.3.2.1). Catalysed by argininosuccinate lyase: argH (Atu3599), argH (Atu4651).

## Further reactions
N-Acetyl-L-citrulline => L-Citrulline. N-Acetyl-L-citrulline + H2O <=> Acetate + L-Citrulline (R09107, EC 3.5.1.16). Catalysed by acetylornithine deacetylase: argE.
Ammonia => L-Glutamine. ATP + L-Glutamate + Ammonia <=> ADP + Orthophosphate + L-Glutamine (R00253, EC 6.3.1.2). Catalysed by glutamine synthetase: glnA (Atu0602), glnA (Atu2142), glnA (Atu2416), glnA (Atu1770), glnA (Atu0193), glnA (Atu4230).
L-Arginine => L-Ornithine + Urea. L-Arginine + H2O <=> L-Ornithine + Urea (R00551, EC 3.5.3.1). Catalysed by arginase: arcA (Atu4007), arc (Atu6018).
L-Glutamate <=> Ammonia. L-Glutamate + NAD+ + H2O <=> 2-Oxoglutarate + Ammonia + NADH + H+ (R00243, EC 1.4.1.2). Catalysed by glutamate dehydrogenase: gdh (Atu2766).
L-Glutamine => Ammonia. L-Glutamine + H2O <=> L-Glutamate + Ammonia (R00256, EC 3.5.1.2). Catalysed by glutaminase: glsA (Atu1859); phosphoribosylformylglycinamidine synthase subunit PurQ / glutaminase: purQ (Atu1845).
Urea => Ammonia + HCO3-. Urea + 2 H2O <=> HCO3- + 2 Ammonia (R13420, EC 3.5.1.5). Catalysed by urease subunit alpha: ureC (Atu2401); urease subunit beta: ureB (Atu2405); urease subunit gamma: ureA (Atu2407).
2-Oxoglutarate => L-Glutamate. L-Aspartate + 2-Oxoglutarate <=> Oxaloacetate + L-Glutamate (R00355, EC 2.6.1.1). Catalysed by aspartate aminotransferase: aatA (Atu2196), aatA (Atu4278).

## Modules complete in this genome
Ornithine biosynthesis, glutamate => ornithine (M00028)
Arginine biosynthesis, ornithine => arginine (M00844)
